# Tp57577_TGAC_v2_gene3581 targets

Organism: Trifolium pratense
Source: PlantRegMap
Method: promoter scan with the factor's binding motif, no further support

Genes with the motif in their promoter (925):
Tp57577_TGAC_v2_gene31698, Tp57577_TGAC_v2_gene12129, Tp57577_TGAC_v2_gene15811, Tp57577_TGAC_v2_gene17000, Tp57577_TGAC_v2_gene37036, Tp57577_TGAC_v2_gene2239, Tp57577_TGAC_v2_gene39147, Tp57577_TGAC_v2_gene9575, Tp57577_TGAC_v2_gene21802, Tp57577_TGAC_v2_gene14386, Tp57577_TGAC_v2_gene3069, Tp57577_TGAC_v2_gene3294, Tp57577_TGAC_v2_gene19297, Tp57577_TGAC_v2_gene32835, Tp57577_TGAC_v2_gene30444, Tp57577_TGAC_v2_gene15998, Tp57577_TGAC_v2_gene7791, Tp57577_TGAC_v2_gene3171, Tp57577_TGAC_v2_gene38978, Tp57577_TGAC_v2_gene23214, Tp57577_TGAC_v2_gene31144, Tp57577_TGAC_v2_gene16034, Tp57577_TGAC_v2_gene8127, Tp57577_TGAC_v2_gene38446, Tp57577_TGAC_v2_gene5661,
Tp57577_TGAC_v2_gene22667, Tp57577_TGAC_v2_gene11815, Tp57577_TGAC_v2_gene13083, Tp57577_TGAC_v2_gene17983, Tp57577_TGAC_v2_gene30131, Tp57577_TGAC_v2_gene34583, Tp57577_TGAC_v2_gene22585, Tp57577_TGAC_v2_gene4983, Tp57577_TGAC_v2_gene473, Tp57577_TGAC_v2_gene30875, Tp57577_TGAC_v2_gene2404, Tp57577_TGAC_v2_gene28212, Tp57577_TGAC_v2_gene13146, Tp57577_TGAC_v2_gene29999, Tp57577_TGAC_v2_gene1836, Tp57577_TGAC_v2_gene3317, Tp57577_TGAC_v2_gene22753, Tp57577_TGAC_v2_gene27031, Tp57577_TGAC_v2_gene11646, Tp57577_TGAC_v2_gene23623, Tp57577_TGAC_v2_gene1237, Tp57577_TGAC_v2_gene35090, Tp57577_TGAC_v2_gene11162, Tp57577_TGAC_v2_gene2819, Tp57577_TGAC_v2_gene31673,
Tp57577_TGAC_v2_gene8208, Tp57577_TGAC_v2_gene11628, Tp57577_TGAC_v2_gene15408, Tp57577_TGAC_v2_gene10408, Tp57577_TGAC_v2_gene9134, Tp57577_TGAC_v2_gene13688, Tp57577_TGAC_v2_gene24473, Tp57577_TGAC_v2_gene13910, Tp57577_TGAC_v2_gene22954, Tp57577_TGAC_v2_gene40119, Tp57577_TGAC_v2_gene13296, Tp57577_TGAC_v2_gene105, Tp57577_TGAC_v2_gene10721, Tp57577_TGAC_v2_gene31823, Tp57577_TGAC_v2_gene34360, Tp57577_TGAC_v2_gene35653, Tp57577_TGAC_v2_gene31071, Tp57577_TGAC_v2_gene2717, Tp57577_TGAC_v2_gene18937, Tp57577_TGAC_v2_gene24651, Tp57577_TGAC_v2_gene31688, Tp57577_TGAC_v2_gene19430, Tp57577_TGAC_v2_gene9294, Tp57577_TGAC_v2_gene19178, Tp57577_TGAC_v2_gene22603,
Tp57577_TGAC_v2_gene31318, Tp57577_TGAC_v2_gene37830, Tp57577_TGAC_v2_gene15765, Tp57577_TGAC_v2_gene10317, Tp57577_TGAC_v2_gene30879, Tp57577_TGAC_v2_gene2914, Tp57577_TGAC_v2_gene9087, Tp57577_TGAC_v2_gene1509, Tp57577_TGAC_v2_gene38639, Tp57577_TGAC_v2_gene30600, Tp57577_TGAC_v2_gene32891, Tp57577_TGAC_v2_gene748, Tp57577_TGAC_v2_gene20341, Tp57577_TGAC_v2_gene35694, Tp57577_TGAC_v2_gene21261, Tp57577_TGAC_v2_gene6460, Tp57577_TGAC_v2_gene2119, Tp57577_TGAC_v2_gene22802, Tp57577_TGAC_v2_gene6957, Tp57577_TGAC_v2_gene7798, Tp57577_TGAC_v2_gene22682, Tp57577_TGAC_v2_gene14272, Tp57577_TGAC_v2_gene13152, Tp57577_TGAC_v2_gene20979, Tp57577_TGAC_v2_gene873,
Tp57577_TGAC_v2_gene13527, Tp57577_TGAC_v2_gene8549, Tp57577_TGAC_v2_gene9461, Tp57577_TGAC_v2_gene38556, Tp57577_TGAC_v2_gene23749, Tp57577_TGAC_v2_gene19521, Tp57577_TGAC_v2_gene38304, Tp57577_TGAC_v2_gene32295, Tp57577_TGAC_v2_gene22372, Tp57577_TGAC_v2_gene1133, Tp57577_TGAC_v2_gene39538, Tp57577_TGAC_v2_gene31248, Tp57577_TGAC_v2_gene13972, Tp57577_TGAC_v2_gene30303, Tp57577_TGAC_v2_gene40829, Tp57577_TGAC_v2_gene17999, Tp57577_TGAC_v2_gene16920, Tp57577_TGAC_v2_gene5139, Tp57577_TGAC_v2_gene8593, Tp57577_TGAC_v2_gene30272, Tp57577_TGAC_v2_gene29459, Tp57577_TGAC_v2_gene3756, Tp57577_TGAC_v2_gene11073, Tp57577_TGAC_v2_gene29382, Tp57577_TGAC_v2_gene23190,
Tp57577_TGAC_v2_gene15625, Tp57577_TGAC_v2_gene32490, Tp57577_TGAC_v2_gene24465, Tp57577_TGAC_v2_gene37314, Tp57577_TGAC_v2_gene5125, Tp57577_TGAC_v2_gene2339, Tp57577_TGAC_v2_gene18520, Tp57577_TGAC_v2_gene32022, Tp57577_TGAC_v2_gene22377, Tp57577_TGAC_v2_gene21216, Tp57577_TGAC_v2_gene17117, Tp57577_TGAC_v2_gene11363, Tp57577_TGAC_v2_gene31019, Tp57577_TGAC_v2_gene3839, Tp57577_TGAC_v2_gene36868, Tp57577_TGAC_v2_gene22942, Tp57577_TGAC_v2_gene35541, Tp57577_TGAC_v2_gene24812, Tp57577_TGAC_v2_gene34178, Tp57577_TGAC_v2_gene38153, Tp57577_TGAC_v2_gene13429, Tp57577_TGAC_v2_gene9355, Tp57577_TGAC_v2_gene16193, Tp57577_TGAC_v2_gene5519, Tp57577_TGAC_v2_gene8303,
Tp57577_TGAC_v2_gene25014, Tp57577_TGAC_v2_gene2774, Tp57577_TGAC_v2_gene14672, Tp57577_TGAC_v2_gene32843, Tp57577_TGAC_v2_gene2596, Tp57577_TGAC_v2_gene3742, Tp57577_TGAC_v2_gene19042, Tp57577_TGAC_v2_gene39006, Tp57577_TGAC_v2_gene15060, Tp57577_TGAC_v2_gene27902, Tp57577_TGAC_v2_gene8469, Tp57577_TGAC_v2_gene29260, Tp57577_TGAC_v2_gene36620, Tp57577_TGAC_v2_gene12767, Tp57577_TGAC_v2_gene32861, Tp57577_TGAC_v2_gene10535, Tp57577_TGAC_v2_gene32401, Tp57577_TGAC_v2_gene18577, Tp57577_TGAC_v2_gene21695, Tp57577_TGAC_v2_gene1263, Tp57577_TGAC_v2_gene13670, Tp57577_TGAC_v2_gene36353, Tp57577_TGAC_v2_gene5209, Tp57577_TGAC_v2_gene37159, Tp57577_TGAC_v2_gene28284,
Tp57577_TGAC_v2_gene8954, Tp57577_TGAC_v2_gene8182, Tp57577_TGAC_v2_gene3836, Tp57577_TGAC_v2_gene14095, Tp57577_TGAC_v2_gene16876, Tp57577_TGAC_v2_gene2523, Tp57577_TGAC_v2_gene25351, Tp57577_TGAC_v2_gene39123, Tp57577_TGAC_v2_gene8404, Tp57577_TGAC_v2_gene40344, Tp57577_TGAC_v2_gene1410, Tp57577_TGAC_v2_gene13375, Tp57577_TGAC_v2_gene34890, Tp57577_TGAC_v2_gene2258, Tp57577_TGAC_v2_gene17700, Tp57577_TGAC_v2_gene19891, Tp57577_TGAC_v2_gene8611, Tp57577_TGAC_v2_gene4896, Tp57577_TGAC_v2_gene3922, Tp57577_TGAC_v2_gene23480, Tp57577_TGAC_v2_gene7174, Tp57577_TGAC_v2_gene23973, Tp57577_TGAC_v2_gene38830, Tp57577_TGAC_v2_gene28168, Tp57577_TGAC_v2_gene40266,
Tp57577_TGAC_v2_gene33883, Tp57577_TGAC_v2_gene17285, Tp57577_TGAC_v2_gene4882, Tp57577_TGAC_v2_gene5885, Tp57577_TGAC_v2_gene12136, Tp57577_TGAC_v2_gene34010, Tp57577_TGAC_v2_gene27081, Tp57577_TGAC_v2_gene21780, Tp57577_TGAC_v2_gene23642, Tp57577_TGAC_v2_gene3196, Tp57577_TGAC_v2_gene19931, Tp57577_TGAC_v2_gene15973, Tp57577_TGAC_v2_gene27260, Tp57577_TGAC_v2_gene10790, Tp57577_TGAC_v2_gene9224, Tp57577_TGAC_v2_gene28439, Tp57577_TGAC_v2_gene33330, Tp57577_TGAC_v2_gene6483, Tp57577_TGAC_v2_gene37463, Tp57577_TGAC_v2_gene40440, Tp57577_TGAC_v2_gene16572, Tp57577_TGAC_v2_gene9495, Tp57577_TGAC_v2_gene2967, Tp57577_TGAC_v2_gene19451, Tp57577_TGAC_v2_gene14174,
Tp57577_TGAC_v2_gene3709, Tp57577_TGAC_v2_gene9430, Tp57577_TGAC_v2_gene6259, Tp57577_TGAC_v2_gene15617, Tp57577_TGAC_v2_gene5505, Tp57577_TGAC_v2_gene30138, Tp57577_TGAC_v2_gene39079, Tp57577_TGAC_v2_gene7909, Tp57577_TGAC_v2_gene16868, Tp57577_TGAC_v2_gene32844, Tp57577_TGAC_v2_gene21863, Tp57577_TGAC_v2_gene25448, Tp57577_TGAC_v2_gene39064, Tp57577_TGAC_v2_gene19854, Tp57577_TGAC_v2_gene29098, Tp57577_TGAC_v2_gene20046, Tp57577_TGAC_v2_gene25280, Tp57577_TGAC_v2_gene24420, Tp57577_TGAC_v2_gene31450, Tp57577_TGAC_v2_gene5173, Tp57577_TGAC_v2_gene15110, Tp57577_TGAC_v2_gene33777, Tp57577_TGAC_v2_gene1371, Tp57577_TGAC_v2_gene32041, Tp57577_TGAC_v2_gene8820,
Tp57577_TGAC_v2_gene17177, Tp57577_TGAC_v2_gene25816, Tp57577_TGAC_v2_gene9179, Tp57577_TGAC_v2_gene36608, Tp57577_TGAC_v2_gene13713, Tp57577_TGAC_v2_gene22462, Tp57577_TGAC_v2_gene31290, Tp57577_TGAC_v2_gene34546, Tp57577_TGAC_v2_gene26566, Tp57577_TGAC_v2_gene37761, Tp57577_TGAC_v2_gene18646, Tp57577_TGAC_v2_gene28583, Tp57577_TGAC_v2_gene4949, Tp57577_TGAC_v2_gene5145, Tp57577_TGAC_v2_gene11235, Tp57577_TGAC_v2_gene23586, Tp57577_TGAC_v2_gene32682, Tp57577_TGAC_v2_gene32240, Tp57577_TGAC_v2_gene35063, Tp57577_TGAC_v2_gene19462, Tp57577_TGAC_v2_gene38836, Tp57577_TGAC_v2_gene4994, Tp57577_TGAC_v2_gene6729, Tp57577_TGAC_v2_gene31302, Tp57577_TGAC_v2_gene13511,
Tp57577_TGAC_v2_gene8327, Tp57577_TGAC_v2_gene4227, Tp57577_TGAC_v2_gene18566, Tp57577_TGAC_v2_gene35763, Tp57577_TGAC_v2_gene34765, Tp57577_TGAC_v2_gene25416, Tp57577_TGAC_v2_gene38332, Tp57577_TGAC_v2_gene9558, Tp57577_TGAC_v2_gene20866, Tp57577_TGAC_v2_gene37753, Tp57577_TGAC_v2_gene5037, Tp57577_TGAC_v2_gene2471, Tp57577_TGAC_v2_gene14080, Tp57577_TGAC_v2_gene34687, Tp57577_TGAC_v2_gene32584, Tp57577_TGAC_v2_gene27607, Tp57577_TGAC_v2_gene12165, Tp57577_TGAC_v2_gene11602, Tp57577_TGAC_v2_gene30173, Tp57577_TGAC_v2_gene3283, Tp57577_TGAC_v2_gene40627, Tp57577_TGAC_v2_gene25672, Tp57577_TGAC_v2_gene33041, Tp57577_TGAC_v2_gene30070, Tp57577_TGAC_v2_gene17437,
Tp57577_TGAC_v2_gene3106, Tp57577_TGAC_v2_gene36926, Tp57577_TGAC_v2_gene40864, Tp57577_TGAC_v2_gene27781, Tp57577_TGAC_v2_gene36704, Tp57577_TGAC_v2_gene34803, Tp57577_TGAC_v2_gene10730, Tp57577_TGAC_v2_gene30423, Tp57577_TGAC_v2_gene13774, Tp57577_TGAC_v2_gene29123, Tp57577_TGAC_v2_gene3348, Tp57577_TGAC_v2_gene6792, Tp57577_TGAC_v2_gene11149, Tp57577_TGAC_v2_gene17365, Tp57577_TGAC_v2_gene39666, Tp57577_TGAC_v2_gene19805, Tp57577_TGAC_v2_gene7604, Tp57577_TGAC_v2_gene29997, Tp57577_TGAC_v2_gene37185, Tp57577_TGAC_v2_gene2021, Tp57577_TGAC_v2_gene21812, Tp57577_TGAC_v2_gene27546, Tp57577_TGAC_v2_gene8807, Tp57577_TGAC_v2_gene29871, Tp57577_TGAC_v2_gene4467,
Tp57577_TGAC_v2_gene8136, Tp57577_TGAC_v2_gene21689, Tp57577_TGAC_v2_gene5525, Tp57577_TGAC_v2_gene34112, Tp57577_TGAC_v2_gene35544, Tp57577_TGAC_v2_gene18067, Tp57577_TGAC_v2_gene31157, Tp57577_TGAC_v2_gene34078, Tp57577_TGAC_v2_gene20572, Tp57577_TGAC_v2_gene16720, Tp57577_TGAC_v2_gene30073, Tp57577_TGAC_v2_gene28224, Tp57577_TGAC_v2_gene1867, Tp57577_TGAC_v2_gene17645, Tp57577_TGAC_v2_gene38280, Tp57577_TGAC_v2_gene29656, Tp57577_TGAC_v2_gene25330, Tp57577_TGAC_v2_gene14490, Tp57577_TGAC_v2_gene36890, Tp57577_TGAC_v2_gene19786, Tp57577_TGAC_v2_gene22431, Tp57577_TGAC_v2_gene15369, Tp57577_TGAC_v2_gene2111, Tp57577_TGAC_v2_gene15598, Tp57577_TGAC_v2_gene27957,
Tp57577_TGAC_v2_gene34091, Tp57577_TGAC_v2_gene10148, Tp57577_TGAC_v2_gene90, Tp57577_TGAC_v2_gene40353, Tp57577_TGAC_v2_gene32164, Tp57577_TGAC_v2_gene24749, Tp57577_TGAC_v2_gene35093, Tp57577_TGAC_v2_gene26761, Tp57577_TGAC_v2_gene9369, Tp57577_TGAC_v2_gene33255, Tp57577_TGAC_v2_gene10371, Tp57577_TGAC_v2_gene39560, Tp57577_TGAC_v2_gene2375, Tp57577_TGAC_v2_gene17508, Tp57577_TGAC_v2_gene31260, Tp57577_TGAC_v2_gene6999, Tp57577_TGAC_v2_gene18723, Tp57577_TGAC_v2_gene10764, Tp57577_TGAC_v2_gene27319, Tp57577_TGAC_v2_gene20617, Tp57577_TGAC_v2_gene16171, Tp57577_TGAC_v2_gene37018, Tp57577_TGAC_v2_gene10533, Tp57577_TGAC_v2_gene6433, Tp57577_TGAC_v2_gene1127,
Tp57577_TGAC_v2_gene33506, Tp57577_TGAC_v2_gene30785, Tp57577_TGAC_v2_gene20678, Tp57577_TGAC_v2_gene3556, Tp57577_TGAC_v2_gene19236, Tp57577_TGAC_v2_gene28847, Tp57577_TGAC_v2_gene4959, Tp57577_TGAC_v2_gene37389, Tp57577_TGAC_v2_gene38769, Tp57577_TGAC_v2_gene10110, Tp57577_TGAC_v2_gene20168, Tp57577_TGAC_v2_gene2094, Tp57577_TGAC_v2_gene8646, Tp57577_TGAC_v2_gene30932, Tp57577_TGAC_v2_gene40469, Tp57577_TGAC_v2_gene37951, Tp57577_TGAC_v2_gene3838, Tp57577_TGAC_v2_gene2739, Tp57577_TGAC_v2_gene23467, Tp57577_TGAC_v2_gene37367, Tp57577_TGAC_v2_gene31297, Tp57577_TGAC_v2_gene31261, Tp57577_TGAC_v2_gene39042, Tp57577_TGAC_v2_gene38411, Tp57577_TGAC_v2_gene3577,
Tp57577_TGAC_v2_gene16871, Tp57577_TGAC_v2_gene34587, Tp57577_TGAC_v2_gene15035, Tp57577_TGAC_v2_gene12811, Tp57577_TGAC_v2_gene21878, Tp57577_TGAC_v2_gene34463, Tp57577_TGAC_v2_gene24176, Tp57577_TGAC_v2_gene52, Tp57577_TGAC_v2_gene6226, Tp57577_TGAC_v2_gene5328, Tp57577_TGAC_v2_gene9035, Tp57577_TGAC_v2_gene2154, Tp57577_TGAC_v2_gene2261, Tp57577_TGAC_v2_gene30521, Tp57577_TGAC_v2_gene27878, Tp57577_TGAC_v2_gene36656, Tp57577_TGAC_v2_gene1465, Tp57577_TGAC_v2_gene14241, Tp57577_TGAC_v2_gene24305, Tp57577_TGAC_v2_gene20366, Tp57577_TGAC_v2_gene37282, Tp57577_TGAC_v2_gene3356, Tp57577_TGAC_v2_gene23215, Tp57577_TGAC_v2_gene35231, Tp57577_TGAC_v2_gene40275,
Tp57577_TGAC_v2_gene24795, Tp57577_TGAC_v2_gene9059, Tp57577_TGAC_v2_gene21247, Tp57577_TGAC_v2_gene9049, Tp57577_TGAC_v2_gene9838, Tp57577_TGAC_v2_gene35740, Tp57577_TGAC_v2_gene31765, Tp57577_TGAC_v2_gene11268, Tp57577_TGAC_v2_gene10313, Tp57577_TGAC_v2_gene35895, Tp57577_TGAC_v2_gene19603, Tp57577_TGAC_v2_gene20476, Tp57577_TGAC_v2_gene38910, Tp57577_TGAC_v2_gene11093, Tp57577_TGAC_v2_gene4763, Tp57577_TGAC_v2_gene19569, Tp57577_TGAC_v2_gene32606, Tp57577_TGAC_v2_gene13316, Tp57577_TGAC_v2_gene1212, Tp57577_TGAC_v2_gene9723, Tp57577_TGAC_v2_gene10076, Tp57577_TGAC_v2_gene3074, Tp57577_TGAC_v2_gene32715, Tp57577_TGAC_v2_gene11480, Tp57577_TGAC_v2_gene4523,
Tp57577_TGAC_v2_gene9981, Tp57577_TGAC_v2_gene4740, Tp57577_TGAC_v2_gene35511, Tp57577_TGAC_v2_gene19952, Tp57577_TGAC_v2_gene17740, Tp57577_TGAC_v2_gene32795, Tp57577_TGAC_v2_gene18991, Tp57577_TGAC_v2_gene19691, Tp57577_TGAC_v2_gene4407, Tp57577_TGAC_v2_gene17649, Tp57577_TGAC_v2_gene25685, Tp57577_TGAC_v2_gene34329, Tp57577_TGAC_v2_gene29975, Tp57577_TGAC_v2_gene19146, Tp57577_TGAC_v2_gene29749, Tp57577_TGAC_v2_gene18829, Tp57577_TGAC_v2_gene24003, Tp57577_TGAC_v2_gene22260, Tp57577_TGAC_v2_gene8881, Tp57577_TGAC_v2_gene22542, Tp57577_TGAC_v2_gene21989, Tp57577_TGAC_v2_gene13492, Tp57577_TGAC_v2_gene2421, Tp57577_TGAC_v2_gene14809, Tp57577_TGAC_v2_gene16667,
Tp57577_TGAC_v2_gene20956, Tp57577_TGAC_v2_gene1103, Tp57577_TGAC_v2_gene18697, Tp57577_TGAC_v2_gene2593, Tp57577_TGAC_v2_gene7505, Tp57577_TGAC_v2_gene8081, Tp57577_TGAC_v2_gene16327, Tp57577_TGAC_v2_gene36390, Tp57577_TGAC_v2_gene25094, Tp57577_TGAC_v2_gene12293, Tp57577_TGAC_v2_gene8582, Tp57577_TGAC_v2_gene8010, Tp57577_TGAC_v2_gene28943, Tp57577_TGAC_v2_gene32921, Tp57577_TGAC_v2_gene24331, Tp57577_TGAC_v2_gene15276, Tp57577_TGAC_v2_gene9480, Tp57577_TGAC_v2_gene13153, Tp57577_TGAC_v2_gene6162, Tp57577_TGAC_v2_gene38658, Tp57577_TGAC_v2_gene30616, Tp57577_TGAC_v2_gene25287, Tp57577_TGAC_v2_gene26115, Tp57577_TGAC_v2_gene19992, Tp57577_TGAC_v2_gene22226,
Tp57577_TGAC_v2_gene17098, Tp57577_TGAC_v2_gene17178, Tp57577_TGAC_v2_gene6865, Tp57577_TGAC_v2_gene4145, Tp57577_TGAC_v2_gene38202, Tp57577_TGAC_v2_gene38166, Tp57577_TGAC_v2_gene30567, Tp57577_TGAC_v2_gene4718, Tp57577_TGAC_v2_gene31356, Tp57577_TGAC_v2_gene34552, Tp57577_TGAC_v2_gene12218, Tp57577_TGAC_v2_gene4784, Tp57577_TGAC_v2_gene9574, Tp57577_TGAC_v2_gene19261, Tp57577_TGAC_v2_gene32689, Tp57577_TGAC_v2_gene36096, Tp57577_TGAC_v2_gene30617, Tp57577_TGAC_v2_gene19119, Tp57577_TGAC_v2_gene14831, Tp57577_TGAC_v2_gene39094, Tp57577_TGAC_v2_gene17499, Tp57577_TGAC_v2_gene6258, Tp57577_TGAC_v2_gene36164, Tp57577_TGAC_v2_gene27299, Tp57577_TGAC_v2_gene32305,
Tp57577_TGAC_v2_gene7966, Tp57577_TGAC_v2_gene22141, Tp57577_TGAC_v2_gene35860, Tp57577_TGAC_v2_gene19016, Tp57577_TGAC_v2_gene5111, Tp57577_TGAC_v2_gene6536, Tp57577_TGAC_v2_gene2580, Tp57577_TGAC_v2_gene13877, Tp57577_TGAC_v2_gene32695, Tp57577_TGAC_v2_gene4698, Tp57577_TGAC_v2_gene8476, Tp57577_TGAC_v2_gene17807, Tp57577_TGAC_v2_gene5018, Tp57577_TGAC_v2_gene27954, Tp57577_TGAC_v2_gene889, Tp57577_TGAC_v2_gene32888, Tp57577_TGAC_v2_gene21244, Tp57577_TGAC_v2_gene24301, Tp57577_TGAC_v2_gene26391, Tp57577_TGAC_v2_gene39238, Tp57577_TGAC_v2_gene13056, Tp57577_TGAC_v2_gene1373, Tp57577_TGAC_v2_gene36344, Tp57577_TGAC_v2_gene32722, Tp57577_TGAC_v2_gene3458,
Tp57577_TGAC_v2_gene3957, Tp57577_TGAC_v2_gene16617, Tp57577_TGAC_v2_gene38969, Tp57577_TGAC_v2_gene22284, Tp57577_TGAC_v2_gene28205, Tp57577_TGAC_v2_gene15247, Tp57577_TGAC_v2_gene10328, Tp57577_TGAC_v2_gene16156, Tp57577_TGAC_v2_gene21581, Tp57577_TGAC_v2_gene24060, Tp57577_TGAC_v2_gene1110, Tp57577_TGAC_v2_gene1290, Tp57577_TGAC_v2_gene24021, Tp57577_TGAC_v2_gene3491, Tp57577_TGAC_v2_gene32302, Tp57577_TGAC_v2_gene30107, Tp57577_TGAC_v2_gene39532, Tp57577_TGAC_v2_gene1344, Tp57577_TGAC_v2_gene18879, Tp57577_TGAC_v2_gene2441, Tp57577_TGAC_v2_gene3664, Tp57577_TGAC_v2_gene6109, Tp57577_TGAC_v2_gene26084, Tp57577_TGAC_v2_gene4966, Tp57577_TGAC_v2_gene10421,
Tp57577_TGAC_v2_gene23508, Tp57577_TGAC_v2_gene36767, Tp57577_TGAC_v2_gene357, Tp57577_TGAC_v2_gene23516, Tp57577_TGAC_v2_gene20299, Tp57577_TGAC_v2_gene6394, Tp57577_TGAC_v2_gene21375, Tp57577_TGAC_v2_gene4602, Tp57577_TGAC_v2_gene7391, Tp57577_TGAC_v2_gene10145, Tp57577_TGAC_v2_gene2741, Tp57577_TGAC_v2_gene36971, Tp57577_TGAC_v2_gene25038, Tp57577_TGAC_v2_gene24623, Tp57577_TGAC_v2_gene7481, Tp57577_TGAC_v2_gene14791, Tp57577_TGAC_v2_gene17870, Tp57577_TGAC_v2_gene8601, Tp57577_TGAC_v2_gene37919, Tp57577_TGAC_v2_gene29384, Tp57577_TGAC_v2_gene31827, Tp57577_TGAC_v2_gene31150, Tp57577_TGAC_v2_gene30805, Tp57577_TGAC_v2_gene29125, Tp57577_TGAC_v2_gene17560,
Tp57577_TGAC_v2_gene14336, Tp57577_TGAC_v2_gene25375, Tp57577_TGAC_v2_gene40470, Tp57577_TGAC_v2_gene9648, Tp57577_TGAC_v2_gene39868, Tp57577_TGAC_v2_gene9362, Tp57577_TGAC_v2_gene19925, Tp57577_TGAC_v2_gene4223, Tp57577_TGAC_v2_gene20815, Tp57577_TGAC_v2_gene35769, Tp57577_TGAC_v2_gene28553, Tp57577_TGAC_v2_gene6358, Tp57577_TGAC_v2_gene16872, Tp57577_TGAC_v2_gene14661, Tp57577_TGAC_v2_gene25232, Tp57577_TGAC_v2_gene10668, Tp57577_TGAC_v2_gene34100, Tp57577_TGAC_v2_gene18981, Tp57577_TGAC_v2_gene20406, Tp57577_TGAC_v2_gene28128, Tp57577_TGAC_v2_gene39179, Tp57577_TGAC_v2_gene15604, Tp57577_TGAC_v2_gene36392, Tp57577_TGAC_v2_gene40612, Tp57577_TGAC_v2_gene28004,
Tp57577_TGAC_v2_gene36733, Tp57577_TGAC_v2_gene21789, Tp57577_TGAC_v2_gene2175, Tp57577_TGAC_v2_gene2581, Tp57577_TGAC_v2_gene25266, Tp57577_TGAC_v2_gene32654, Tp57577_TGAC_v2_gene12614, Tp57577_TGAC_v2_gene38503, Tp57577_TGAC_v2_gene2358, Tp57577_TGAC_v2_gene35563, Tp57577_TGAC_v2_gene20088, Tp57577_TGAC_v2_gene38551, Tp57577_TGAC_v2_gene33608, Tp57577_TGAC_v2_gene40708, Tp57577_TGAC_v2_gene30643, Tp57577_TGAC_v2_gene28322, Tp57577_TGAC_v2_gene5112, Tp57577_TGAC_v2_gene33523, Tp57577_TGAC_v2_gene39046, Tp57577_TGAC_v2_gene27175, Tp57577_TGAC_v2_gene4167, Tp57577_TGAC_v2_gene3432, Tp57577_TGAC_v2_gene18034, Tp57577_TGAC_v2_gene26989, Tp57577_TGAC_v2_gene21756,
Tp57577_TGAC_v2_gene21510, Tp57577_TGAC_v2_gene26628, Tp57577_TGAC_v2_gene24083, Tp57577_TGAC_v2_gene26797, Tp57577_TGAC_v2_gene17123, Tp57577_TGAC_v2_gene37470, Tp57577_TGAC_v2_gene15062, Tp57577_TGAC_v2_gene20684, Tp57577_TGAC_v2_gene6696, Tp57577_TGAC_v2_gene8539, Tp57577_TGAC_v2_gene8471, Tp57577_TGAC_v2_gene8070, Tp57577_TGAC_v2_gene10856, Tp57577_TGAC_v2_gene6331, Tp57577_TGAC_v2_gene5687, Tp57577_TGAC_v2_gene19933, Tp57577_TGAC_v2_gene4481, Tp57577_TGAC_v2_gene23139, Tp57577_TGAC_v2_gene18506, Tp57577_TGAC_v2_gene6864, Tp57577_TGAC_v2_gene20657, Tp57577_TGAC_v2_gene23110, Tp57577_TGAC_v2_gene19724, Tp57577_TGAC_v2_gene21992, Tp57577_TGAC_v2_gene10760,
Tp57577_TGAC_v2_gene10674, Tp57577_TGAC_v2_gene37963, Tp57577_TGAC_v2_gene37533, Tp57577_TGAC_v2_gene38640, Tp57577_TGAC_v2_gene21069, Tp57577_TGAC_v2_gene11861, Tp57577_TGAC_v2_gene17231, Tp57577_TGAC_v2_gene35188, Tp57577_TGAC_v2_gene3335, Tp57577_TGAC_v2_gene7210, Tp57577_TGAC_v2_gene9515, Tp57577_TGAC_v2_gene24816, Tp57577_TGAC_v2_gene23998, Tp57577_TGAC_v2_gene10476, Tp57577_TGAC_v2_gene1144, Tp57577_TGAC_v2_gene13142, Tp57577_TGAC_v2_gene34696, Tp57577_TGAC_v2_gene14314, Tp57577_TGAC_v2_gene14797, Tp57577_TGAC_v2_gene14670, Tp57577_TGAC_v2_gene3815, Tp57577_TGAC_v2_gene13149, Tp57577_TGAC_v2_gene26063, Tp57577_TGAC_v2_gene36428, Tp57577_TGAC_v2_gene37019,
Tp57577_TGAC_v2_gene7732, Tp57577_TGAC_v2_gene27643, Tp57577_TGAC_v2_gene24518, Tp57577_TGAC_v2_gene1275, Tp57577_TGAC_v2_gene9942, Tp57577_TGAC_v2_gene25072, Tp57577_TGAC_v2_gene20250, Tp57577_TGAC_v2_gene24080, Tp57577_TGAC_v2_gene28124, Tp57577_TGAC_v2_gene30169, Tp57577_TGAC_v2_gene2643, Tp57577_TGAC_v2_gene15427, Tp57577_TGAC_v2_gene11610, Tp57577_TGAC_v2_gene14091, Tp57577_TGAC_v2_gene38087, Tp57577_TGAC_v2_gene14976, Tp57577_TGAC_v2_gene16025, SGT1-2, Tp57577_TGAC_v2_gene30501, Tp57577_TGAC_v2_gene27694, Tp57577_TGAC_v2_gene3603, Tp57577_TGAC_v2_gene33680, Tp57577_TGAC_v2_gene11684, Tp57577_TGAC_v2_gene23996, Tp57577_TGAC_v2_gene18703,
Tp57577_TGAC_v2_gene24953, Tp57577_TGAC_v2_gene29151, Tp57577_TGAC_v2_gene19050, Tp57577_TGAC_v2_gene38958, Tp57577_TGAC_v2_gene304, Tp57577_TGAC_v2_gene33957, Tp57577_TGAC_v2_gene4397, Tp57577_TGAC_v2_gene14613, Tp57577_TGAC_v2_gene4385, Tp57577_TGAC_v2_gene25339, Tp57577_TGAC_v2_gene4737, Tp57577_TGAC_v2_gene18735, Tp57577_TGAC_v2_gene35848, Tp57577_TGAC_v2_gene21363, Tp57577_TGAC_v2_gene3027, Tp57577_TGAC_v2_gene38900, Tp57577_TGAC_v2_gene1502, Tp57577_TGAC_v2_gene39605, Tp57577_TGAC_v2_gene25987, Tp57577_TGAC_v2_gene38667, Tp57577_TGAC_v2_gene36209, Tp57577_TGAC_v2_gene110, Tp57577_TGAC_v2_gene26212, Tp57577_TGAC_v2_gene32181, Tp57577_TGAC_v2_gene5481,
Tp57577_TGAC_v2_gene12699, Tp57577_TGAC_v2_gene32172, Tp57577_TGAC_v2_gene28666, Tp57577_TGAC_v2_gene23391, Tp57577_TGAC_v2_gene13450, Tp57577_TGAC_v2_gene15710, Tp57577_TGAC_v2_gene31037, Tp57577_TGAC_v2_gene27608, Tp57577_TGAC_v2_gene38341, Tp57577_TGAC_v2_gene31650, Tp57577_TGAC_v2_gene13707, Tp57577_TGAC_v2_gene38465, Tp57577_TGAC_v2_gene20693, Tp57577_TGAC_v2_gene14932, Tp57577_TGAC_v2_gene16762, Tp57577_TGAC_v2_gene28610, Tp57577_TGAC_v2_gene17762, Tp57577_TGAC_v2_gene15977, Tp57577_TGAC_v2_gene9498, Tp57577_TGAC_v2_gene21402, Tp57577_TGAC_v2_gene27900, Tp57577_TGAC_v2_gene28523, Tp57577_TGAC_v2_gene15099, Tp57577_TGAC_v2_gene32020, Tp57577_TGAC_v2_gene28356,
Tp57577_TGAC_v2_gene2863, Tp57577_TGAC_v2_gene14703, Tp57577_TGAC_v2_gene6458, Tp57577_TGAC_v2_gene3965, Tp57577_TGAC_v2_gene17279, Tp57577_TGAC_v2_gene3240, Tp57577_TGAC_v2_gene24150, Tp57577_TGAC_v2_gene5517, Tp57577_TGAC_v2_gene32045, Tp57577_TGAC_v2_gene23365, Tp57577_TGAC_v2_gene12569, Tp57577_TGAC_v2_gene10230, Tp57577_TGAC_v2_gene11957, Tp57577_TGAC_v2_gene20281, Tp57577_TGAC_v2_gene22509, Tp57577_TGAC_v2_gene18815, Tp57577_TGAC_v2_gene2922, Tp57577_TGAC_v2_gene19927, Tp57577_TGAC_v2_gene31041, Tp57577_TGAC_v2_gene14467, Tp57577_TGAC_v2_gene22833, Tp57577_TGAC_v2_gene25912, Tp57577_TGAC_v2_gene28788, Tp57577_TGAC_v2_gene4160, Tp57577_TGAC_v2_gene8769,
Tp57577_TGAC_v2_gene11708, Tp57577_TGAC_v2_gene25492, Tp57577_TGAC_v2_gene38984, Tp57577_TGAC_v2_gene4116, Tp57577_TGAC_v2_gene34549, Tp57577_TGAC_v2_gene28364, Tp57577_TGAC_v2_gene18039, Tp57577_TGAC_v2_gene29147, Tp57577_TGAC_v2_gene20110, Tp57577_TGAC_v2_gene11545, Tp57577_TGAC_v2_gene26380, Tp57577_TGAC_v2_gene27113, Tp57577_TGAC_v2_gene24478, Tp57577_TGAC_v2_gene17584, Tp57577_TGAC_v2_gene15510, Tp57577_TGAC_v2_gene11716, Tp57577_TGAC_v2_gene23265, Tp57577_TGAC_v2_gene17482, Tp57577_TGAC_v2_gene35292, Tp57577_TGAC_v2_gene32268, Tp57577_TGAC_v2_gene38025, Tp57577_TGAC_v2_gene14330, Tp57577_TGAC_v2_gene32744, Tp57577_TGAC_v2_gene27879, Tp57577_TGAC_v2_gene3609,
Tp57577_TGAC_v2_gene5594, Tp57577_TGAC_v2_gene10324, Tp57577_TGAC_v2_gene20321, Tp57577_TGAC_v2_gene6989, Tp57577_TGAC_v2_gene16980, Tp57577_TGAC_v2_gene272, Tp57577_TGAC_v2_gene4059, Tp57577_TGAC_v2_gene37141, Tp57577_TGAC_v2_gene11891, Tp57577_TGAC_v2_gene6551, Tp57577_TGAC_v2_gene13878, Tp57577_TGAC_v2_gene3199, Tp57577_TGAC_v2_gene12845, Tp57577_TGAC_v2_gene2975, Tp57577_TGAC_v2_gene32800, Tp57577_TGAC_v2_gene32503, Tp57577_TGAC_v2_gene17952, Tp57577_TGAC_v2_gene32431, Tp57577_TGAC_v2_gene12964, Tp57577_TGAC_v2_gene24597, Tp57577_TGAC_v2_gene21857, Tp57577_TGAC_v2_gene16579, Tp57577_TGAC_v2_gene37103, Tp57577_TGAC_v2_gene5148, Tp57577_TGAC_v2_gene13074,
Tp57577_TGAC_v2_gene13270, Tp57577_TGAC_v2_gene5491, Tp57577_TGAC_v2_gene7151, Tp57577_TGAC_v2_gene22221, Tp57577_TGAC_v2_gene18636, Tp57577_TGAC_v2_gene8719, Tp57577_TGAC_v2_gene19889, Tp57577_TGAC_v2_gene12025, Tp57577_TGAC_v2_gene5969, Tp57577_TGAC_v2_gene15971, Tp57577_TGAC_v2_gene19432, Tp57577_TGAC_v2_gene23883, Tp57577_TGAC_v2_gene37914, Tp57577_TGAC_v2_gene30926, Tp57577_TGAC_v2_gene24893, Tp57577_TGAC_v2_gene37622, Tp57577_TGAC_v2_gene8097, Tp57577_TGAC_v2_gene19380, Tp57577_TGAC_v2_gene1692, Tp57577_TGAC_v2_gene31687, Tp57577_TGAC_v2_gene27103, Tp57577_TGAC_v2_gene31774, Tp57577_TGAC_v2_gene19024, Tp57577_TGAC_v2_gene31884, Tp57577_TGAC_v2_gene2851,
Tp57577_TGAC_v2_gene39350, Tp57577_TGAC_v2_gene30552, Tp57577_TGAC_v2_gene10072, Tp57577_TGAC_v2_gene1611, Tp57577_TGAC_v2_gene2032, Tp57577_TGAC_v2_gene19455, Tp57577_TGAC_v2_gene10330, Tp57577_TGAC_v2_gene19608, Tp57577_TGAC_v2_gene17286, Tp57577_TGAC_v2_gene18707, Tp57577_TGAC_v2_gene36410, Tp57577_TGAC_v2_gene31252, Tp57577_TGAC_v2_gene19277, Tp57577_TGAC_v2_gene39406, Tp57577_TGAC_v2_gene23417, Tp57577_TGAC_v2_gene15307, Tp57577_TGAC_v2_gene28113, Tp57577_TGAC_v2_gene7118, Tp57577_TGAC_v2_gene22073, Tp57577_TGAC_v2_gene21337, Tp57577_TGAC_v2_gene37991, Tp57577_TGAC_v2_gene13089, Tp57577_TGAC_v2_gene25225, Tp57577_TGAC_v2_gene28307, Tp57577_TGAC_v2_gene10012,
Tp57577_TGAC_v2_gene1544, Tp57577_TGAC_v2_gene15910, Tp57577_TGAC_v2_gene9487, Tp57577_TGAC_v2_gene14908, Tp57577_TGAC_v2_gene17571, Tp57577_TGAC_v2_gene13061, Tp57577_TGAC_v2_gene38633, Tp57577_TGAC_v2_gene38099, Tp57577_TGAC_v2_gene6127, Tp57577_TGAC_v2_gene38143, Tp57577_TGAC_v2_gene1408, Tp57577_TGAC_v2_gene13008, Tp57577_TGAC_v2_gene32624, Tp57577_TGAC_v2_gene39067, Tp57577_TGAC_v2_gene10676, Tp57577_TGAC_v2_gene16841, Tp57577_TGAC_v2_gene30595, Tp57577_TGAC_v2_gene20157, Tp57577_TGAC_v2_gene35219, Tp57577_TGAC_v2_gene13411, Tp57577_TGAC_v2_gene25475, Tp57577_TGAC_v2_gene19052, Tp57577_TGAC_v2_gene18444, Tp57577_TGAC_v2_gene28140, Tp57577_TGAC_v2_gene39330
